Pathway: Lipoic acid metabolism - Pseudomonas syringae pv. tomato DC3000
KEGG pathway pst00785
Organism: Pseudomonas syringae pv. tomato DC3000 (Prokaryotes > Bacteria > other Gammaproteobacteria > Pseudomonas)
Genes are placed on KEGG's reference pathway by orthology. The organism may not use every step.
Class: Metabolism > Metabolism of cofactors and vitamins

Pyruvate oxidation, pyruvate => acetyl-CoA (module M00307, complete in this genome)
1) Pyruvate + Thiamin diphosphate => 2-(alpha-Hydroxyethyl)thiamine diphosphate. Pyruvate + Thiamin diphosphate <=> 2-(alpha-Hydroxyethyl)thiamine diphosphate + CO2 (R00014, EC 1.2.4.1). Catalysed by pyruvate dehydrogenase E1 component: aceE-2 (PSPTO_5005), aceE-1 (PSPTO_3860).
2) 2-(alpha-Hydroxyethyl)thiamine diphosphate + Enzyme N6-(lipoyl)lysine <=> [Dihydrolipoyllysine-residue acetyltransferase] S-acetyldihydrolipoyllysine + Thiamin diphosphate (R03270, EC 1.2.4.1). Catalysed by pyruvate dehydrogenase E1 component: aceE-2, aceE-1.
3) [Dihydrolipoyllysine-residue acetyltransferase] S-acetyldihydrolipoyllysine => Acetyl-CoA + Enzyme N6-(dihydrolipoyl)lysine. Acetyl-CoA + Enzyme N6-(dihydrolipoyl)lysine <=> CoA + [Dihydrolipoyllysine-residue acetyltransferase] S-acetyldihydrolipoyllysine (R02569, EC 2.3.1.12). Catalysed by pyruvate dehydrogenase E2 component (dihydrolipoyllysine-residue acetyltransferase): aceF (PSPTO_5006).
- Alternative to steps 1-3: Pyruvate => Acetyl-CoA. Pyruvate + CoA + NAD+ <=> Acetyl-CoA + CO2 + NADH + H+ (R00209, EC 1.2.1.104). Catalysed by pyruvate dehydrogenase E1 component: aceE-2, aceE-1; dihydrolipoyl dehydrogenase: lpdA (PSPTO_2201); pyruvate dehydrogenase E2 component (dihydrolipoyllysine-residue acetyltransferase): aceF.
4) Enzyme N6-(dihydrolipoyl)lysine <=> Enzyme N6-(lipoyl)lysine. Enzyme N6-(dihydrolipoyl)lysine + NAD+ <=> Enzyme N6-(lipoyl)lysine + NADH + H+ (R07618, EC 1.8.1.4). Catalysed by dihydrolipoyl dehydrogenase: lpdA.

Lipoic acid biosynthesis, plants and bacteria, octanoyl-ACP => dihydrolipoyl-E2/H (module M00881, complete in this genome)
1) Octanoyl-[acp] => [Lipoyl-carrier protein E2]-N6-octanoyl-L-lysine. Octanoyl-[acp] + Lipoyl-carrier protein E2 <=> [Lipoyl-carrier protein E2]-N6-octanoyl-L-lysine + Acyl-carrier protein (R12427, EC 2.3.1.181). Catalysed by lipoyl(octanoyl) transferase: lipB (PSPTO_4819).
2) [Lipoyl-carrier protein E2]-N6-octanoyl-L-lysine => Enzyme N6-(dihydrolipoyl)lysine. [Lipoyl-carrier protein E2]-N6-octanoyl-L-lysine + [Fe-S] cluster scaffold protein carrying a [4Fe-4S]2+ cluster + 2 S-Adenosyl-L-methionine + 2 Reduced [2Fe-2S] ferredoxin + 8 H+ <=> Enzyme N6-(dihydrolipoyl)lysine + [Fe-S] cluster scaffold protein + 2 Hydrogen sulfide + 4 Fe2+ + 2 L-Methionine + 2 5'-Deoxyadenosine + 2 Oxidized [2Fe-2S] ferredoxin (R12423, EC 2.8.1.8). Catalysed by lipoyl synthase: lipA (PSPTO_4818).
3) From the substrate of step 1: Octanoyl-[acp] => [Glycine cleavage system H]-N6-octanoyl-L-lysine. Octanoyl-[acp] + Glycine cleavage system H <=> [Glycine cleavage system H]-N6-octanoyl-L-lysine + Acyl-carrier protein (R12428, EC 2.3.1.181). Catalysed by lipoyl(octanoyl) transferase: lipB.
4) [Glycine cleavage system H]-N6-octanoyl-L-lysine => Dihydrolipoylprotein. [Glycine cleavage system H]-N6-octanoyl-L-lysine + [Fe-S] cluster scaffold protein carrying a [4Fe-4S]2+ cluster + 2 S-Adenosyl-L-methionine + 2 Reduced [2Fe-2S] ferredoxin + 8 H+ <=> Dihydrolipoylprotein + [Fe-S] cluster scaffold protein + 2 Hydrogen sulfide + 4 Fe2+ + 2 L-Methionine + 2 5'-Deoxyadenosine + 2 Oxidized [2Fe-2S] ferredoxin (R12424, EC 2.8.1.8). Catalysed by lipoyl synthase: lipA.

Glycine cleavage system (module M00621, complete in this genome)
1) Glycine + Lipoylprotein <=> [Protein]-S8-aminomethyldihydrolipoyllysine + CO2 (R03425, EC 1.4.4.2). Catalysed by glycine cleavage system P protein (glycine dehydrogenase): gcvP (PSPTO_1276).
2) [Protein]-S8-aminomethyldihydrolipoyllysine + Tetrahydrofolate <=> Dihydrolipoylprotein + 5,10-Methylenetetrahydrofolate + Ammonia (R04125, EC 2.1.2.10). Catalysed by glycine cleavage system T protein (aminomethyltransferase): gcvT-1 (PSPTO_0316), gcvT-2 (PSPTO_1275).
3) Dihydrolipoylprotein <=> Lipoylprotein. Dihydrolipoylprotein + NAD+ <=> Lipoylprotein + NADH + H+ (R03815, EC 1.8.1.4). Catalysed by dihydrolipoyl dehydrogenase: lpdA.
4) From the substrate of step 2: Glycine + Tetrahydrofolate => Ammonia + 5,10-Methylenetetrahydrofolate. Glycine + Tetrahydrofolate + NAD+ <=> 5,10-Methylenetetrahydrofolate + Ammonia + CO2 + NADH + H+ (R01221, EC 1.4.1.27). Catalysed by glycine cleavage system P protein (glycine dehydrogenase): gcvP; dihydrolipoyl dehydrogenase: lpdA; glycine cleavage system T protein (aminomethyltransferase): gcvT-1, gcvT-2; glycine cleavage system H protein: gcvH-1 (PSPTO_0317), gcvH-2 (PSPTO_1277).

Further reactions
- 2-Oxoglutarate + Thiamin diphosphate => 3-Carboxy-1-hydroxypropyl-ThPP. 2-Oxoglutarate + Thiamin diphosphate <=> 3-Carboxy-1-hydroxypropyl-ThPP + CO2 (R00621, EC 1.2.4.2). Catalysed by 2-oxoglutarate dehydrogenase E1 component: sucA (PSPTO_2199).
- 3-Carboxy-1-hydroxypropyl-ThPP + Enzyme N6-(lipoyl)lysine <=> [Dihydrolipoyllysine-residue succinyltransferase] S-succinyldihydrolipoyllysine + Thiamin diphosphate (R03316, EC 1.2.4.2). Catalysed by 2-oxoglutarate dehydrogenase E1 component: sucA.
- [Dihydrolipoyllysine-residue succinyltransferase] S-glutaryldihydrolipoyllysine => Enzyme N6-(dihydrolipoyl)lysine + Glutaryl-CoA. Glutaryl-CoA + Enzyme N6-(dihydrolipoyl)lysine <=> CoA + [Dihydrolipoyllysine-residue succinyltransferase] S-glutaryldihydrolipoyllysine (R02571, EC 2.3.1.61). Catalysed by 2-oxoglutarate dehydrogenase E2 component (dihydrolipoamide succinyltransferase): sucB (PSPTO_2200).
- [Dihydrolipoyllysine-residue succinyltransferase] S-succinyldihydrolipoyllysine => Succinyl-CoA + Enzyme N6-(dihydrolipoyl)lysine. Succinyl-CoA + Enzyme N6-(dihydrolipoyl)lysine <=> CoA + [Dihydrolipoyllysine-residue succinyltransferase] S-succinyldihydrolipoyllysine (R02570, EC 2.3.1.61). Catalysed by 2-oxoglutarate dehydrogenase E2 component (dihydrolipoamide succinyltransferase): sucB.

Modules complete in this genome
- Glycine cleavage system (M00621)
- Pyruvate oxidation, pyruvate => acetyl-CoA (M00307)
- Lipoic acid biosynthesis, plants and bacteria, octanoyl-ACP => dihydrolipoyl-E2/H (M00881)
